7,8-dihydroneopterin triphosphate biosynthesis in Planktotalea frisia

Class: Cofactor biosynthesis. Proteins placed by automatic annotation (unreviewed entries).

Sub-pathway: 7,8-dihydroneopterin triphosphate from GTP
Step 1 of 1: GTP cyclohydrolase I (EC 3.5.4.16). Genes: folE2 (PFRI_13830, A0A1L9NYW7)
  GTP + H2O = 7,8-dihydroneopterin 3'-triphosphate + formate + H(+) [RHEA:17473]
